Selenocompound metabolism - Nitrosococcus watsonii
KEGG pathway nwa00450
Organism: Nitrosococcus watsonii (Prokaryotes > Bacteria > other Gammaproteobacteria > Nitrosococcus)
Projected from a reference pathway through KEGG orthologs, so not all of it need apply to this organism.
Class: Metabolism > Metabolism of other amino acids

[Reactions]
* L-Selenocysteine => L-Alanine + Hydrogen selenide. L-Selenocysteine + Reduced acceptor <=> Hydrogen selenide + L-Alanine + Acceptor (R03599, EC 4.4.1.16). Catalysed by cysteine desulfurase / selenocysteine lyase: Nwat_0647.
* Selenate => Adenylyl selenate. ATP + Selenate <=> Diphosphate + Adenylyl selenate (R04929, EC 2.7.7.4). Catalysed by sulfate adenylyltransferase subunit 1: Nwat_2121; sulfate adenylyltransferase subunit 2: Nwat_2122.
* Selenohomocysteine => L-Selenomethionine. Selenohomocysteine + 5-Methyltetrahydropteroyltri-L-glutamate <=> L-Selenomethionine + Tetrahydropteroyltri-L-glutamate (R09365, EC 2.1.1.13, 2.1.1.14). Catalysed by 5-methyltetrahydrofolate--homocysteine methyltransferase: Nwat_1090; 5-methyltetrahydropteroyltriglutamate--homocysteine methyltransferase: Nwat_1377.
* L-Selenomethionine => Methaneselenol. L-Selenomethionine + H2O <=> Methaneselenol + Ammonia + 2-Oxobutanoate (R04770, EC 4.4.1.11). Catalysed by methionine-gamma-lyase: Nwat_2265.
* L-Selenomethionine => Selenomethionyl-tRNA(Met). ATP + L-Selenomethionine + tRNA(Met) <=> AMP + Diphosphate + Selenomethionyl-tRNA(Met) (R04773, EC 6.1.1.10). Catalysed by methionyl-tRNA synthetase: Nwat_2066.
* Selenite => Hydrogen selenide. Hydrogen selenide + 3 NADP+ + 3 H2O <=> Selenite + 3 NADPH + 5 H+ (R03596, EC 1.8.1.9). Catalysed by thioredoxin reductase (NADPH): Nwat_2758.
* Methylselenic acid => Methaneselenol. 2 NADPH + 2 H+ + Methylselenic acid <=> 2 NADP+ + 2 H2O + Methaneselenol (R09372, EC 1.8.1.9). Catalysed by thioredoxin reductase (NADPH): Nwat_2758.
